Protein export - Nanorana parkeri (Xizang Plateau frog)
KEGG pathway npr03060
Organism: Nanorana parkeri (Xizang Plateau frog) (Eukaryotes > Animals > Amphibians > Anura)
Derived from the reference map by orthology, which does not show that the pathway is active here.
Class: Genetic Information Processing > Folding, sorting and degradation

Genes
  GET3 (108800747): arsenite/tail-anchored protein-transporting ATPase [K01551; EC 7.3.2.7, 7.3.-.-]
  SRP14 (108789297): signal recognition particle subunit SRP14 [K03104]
  SRP19 (108791891): signal recognition particle subunit SRP19 [K03105]
  SRP54 (108795760): signal recognition particle subunit SRP54 [K03106; EC 3.6.5.4]
  SRP68 (108800940): signal recognition particle subunit SRP68 [K03107]
  SRP72 (108792561): signal recognition particle subunit SRP72 [K03108]
  SRP9 (108787066): signal recognition particle subunit SRP9 [K03109]
  OXA1L (108786753): YidC/Oxa1 family membrane protein insertase [K03217]
  SEC61G (108799484): protein transport protein SEC61 subunit gamma and related proteins [K07342]
  SEC61B (108797277): protein transport protein SEC61 subunit beta [K09481]
  HSPA5 (108799174): 78 kDa glucose-regulated protein isoform X1 [K09490; EC 5.6.1.10]
  SEC63 (108784668): translocation protein SEC63 [K09540]
  IMMP1L (108796380): mitochondrial inner membrane protease subunit 1 [K09647; EC 3.4.21.-]
  IMMP2L (108783844): mitochondrial inner membrane protease subunit 2 [K09648; EC 3.4.21.-]
  108800312: mitochondrial inner membrane protease subunit 2 [K09648; EC 3.4.21.-]
  SEC61A1 (108784976): protein transport protein SEC61 subunit alpha [K10956]
  SRPRB (108786111): signal recognition particle receptor subunit beta [K12272]
  SEC62 (108784827): translocation protein SEC62 [K12275]
  SPCS1 (108791880): signal peptidase complex subunit 1 [K12946; EC 3.4.-.-]
  SPCS2 (108802639): signal peptidase complex subunit 2 [K12947; EC 3.4.-.-]
  SPCS3 (108801292): signal peptidase complex subunit 3 [K12948; EC 3.4.-.-]
  SEC11A (108796198): signal peptidase I [K13280; EC 3.4.21.89]
  SEC11C (108798597): signal peptidase I [K13280; EC 3.4.21.89]
  108801556: signal peptidase I [K13280; EC 3.4.21.89]
  SRPRA (108794015): signal recognition particle receptor subunit alpha [K13431]
  SGTA (108798639): small glutamine-rich tetratricopeptide repeat-containing protein alpha [K16365]
  GET1 (108783974): tail-anchored protein insertion receptor [K22384]
  GET4 (108799605): Golgi to ER traffic protein 4 [K23387]
  UBL4A (108791359): ubiquitin-like protein 4 [K23388]
  BAG6 (108793749): large proline-rich protein BAG6 [K23390]
  TMEM208 (108803025): SRP-independent targeting protein 2 [K27164]
